A KEGG organism pathway
Organism: Bradyrhizobium amphicarpaeae (Prokaryotes > Bacteria > Alphaproteobacteria > Bradyrhizobium)
Genes are placed on KEGG's reference pathway by orthology. The organism may not use every step.

Genes
nth (CIT40_31995): endonuclease III [K10773; EC 3.2.2.-, 4.2.99.18]
mutY (CIT40_06965): A/G-specific adenine glycosylase [K03575; EC 3.2.2.31]
CIT40_15050: DNA-3-methyladenine glycosylase [K03652; EC 3.2.2.21]
mutM (CIT40_31615): bifunctional DNA-formamidopyrimidine glycosylase/DNA-(apurinic or apyrimidinic site) lyase [K10563; EC 3.2.2.23, 4.2.99.18]
CIT40_02695: DNA-3-methyladenine glycosylase [K01247; EC 3.2.2.21]
CIT40_07270: DNA-3-methyladenine glycosylase I [K01246; EC 3.2.2.20]
CIT40_25175: mismatch-specific DNA-glycosylase [K03649; EC 3.2.2.28]
CIT40_07100: uracil-DNA glycosylase [K21929; EC 3.2.2.27]
CIT40_09610: UdgX family uracil-DNA binding protein [K21929; EC 3.2.2.27]
CIT40_17635: uracil-DNA glycosylase [K21929; EC 3.2.2.27]
CIT40_13075: exodeoxyribonuclease III [K01142; EC 3.1.11.2]
xth (CIT40_16280): exodeoxyribonuclease III [K01142; EC 3.1.11.2]
xth (CIT40_32370): exodeoxyribonuclease III [K01142; EC 3.1.11.2]
polA (CIT40_29660): DNA polymerase I [K02335; EC 2.7.7.7]
recJ (CIT40_14445): single-stranded-DNA-specific exonuclease RecJ [K07462; EC 3.1.-.-]
ligA (CIT40_24800): NAD-dependent DNA ligase LigA [K01972; EC 6.5.1.2]

Name of this pathway: Base excision repair - Bradyrhizobium amphicarpaeae
KEGG pathway brq03410
Class: Genetic Information Processing > Replication and repair
